Organism: Candidatus Rhodobacter oscarellae. Proteins placed by automatic annotation (unreviewed entries).

Sub-pathway: 1-deoxy-D-xylulose 5-phosphate from D-glyceraldehyde 3-phosphate and pyruvate
Step 1 of 1: 1-deoxy-D-xylulose-5-phosphate synthase (EC 2.2.1.7). Genes: dxs (AIOL_004698, A0A0J9EAA6)
  D-glyceraldehyde 3-phosphate + pyruvate + H(+) = 1-deoxy-D-xylulose 5-phosphate + CO2 [RHEA:12605]

Pathway: 1-deoxy-D-xylulose 5-phosphate biosynthesis (metabolic intermediate biosynthesis) in Candidatus Rhodobacter oscarellae.
